A KEGG organism pathway
Organism: Rickettsia parkeri (Prokaryotes > Bacteria > Alphaproteobacteria > Rickettsia)
Genes are placed on KEGG's reference pathway by orthology. The organism may not use every step.

## Genes
- secY (MC1_05520): preprotein translocase subunit SecY [K03076]
- secE (MC1_00985): preprotein translocase subunit SecE [K03073]
- secG (MC1_00640): preprotein translocase subunit SecG [K03075]
- secD (MC1_05015): preprotein translocase subunit SecD [K03072]
- secF (MC1_00875): preprotein translocase subunit SecF [K03074]
- yajC (MC1_05010): preprotein translocase subunit YajC [K03210]
- MC1_00455: membrane protein insertase [K03217]
- MC1_04940: preprotein translocase subunit SecA [K03070; EC 7.4.2.8]
- MC1_00595: preprotein translocase subunit SecB [K03071]
- MC1_01195: signal recognition particle protein [K03106; EC 3.6.5.4]
- MC1_06655: signal recognition particle-docking protein FtsY [K03110]
- tatA (MC1_06450): twin arginine translocase protein A [K03116]
- MC1_06710: Sec-independent protein translocase protein TatC [K03118]
- MC1_00885: signal peptidase I [K03100; EC 3.4.21.89]
- lspA (MC1_03140): lipoprotein signal peptidase [K03101; EC 3.4.23.36]

The pathway described above: Protein export - Rickettsia parkeri
KEGG pathway rpp03060
Class: Genetic Information Processing > Folding, sorting and degradation

The protein export is the active transport of proteins from the cytoplasm to the exterior of the cell, or to the periplasmic compartment in Gram-negative bacteria. The sec dependent pathway is the general protein export system that transports newly synthesized proteins into or across the cell membrane. The translocation channel is formed from a conserved trimeric membrane protein complex, called the Sec61/SecY complex. The twin-arginine translocation (Tat) pathway is another protein transport system that transports folded proteins in bacteria, archaea, and chloroplasts. Many Tat systems comprise three functionally different membrane proteins, TatA, TatB, and TatC, but TatA and TatE seem to have overlapping functions, with TatA having by far the more important role.
